Alpha-ribazole biosynthesis in Saccharothrix saharensis

Class: Nucleoside biosynthesis. Proteins placed by automatic annotation (unreviewed entries).

Sub-pathway: alpha-ribazole from 5,6-dimethylbenzimidazole
Step 1 of 2: nicotinate-nucleotide--dimethylbenzimidazole phosphoribosyltransferase (EC 2.4.2.21). Genes: cobT (FHX81_2698, A0A543JBZ2)
  5,6-dimethylbenzimidazole + nicotinate beta-D-ribonucleotide = alpha-ribazole 5'-phosphate + nicotinate + H(+) [RHEA:11196]
